Cell cycle organisation > germline development > embryogenesis > E3 ubiquitin protein ligase (RHF)
Calamus simplicifolius, MapMan bin assignment (PLAZA 5.0)

Identifier: 13.7.4.4
Parent bin: Cell cycle organisation > germline development > embryogenesis

Genes assigned to this bin (6):
CALSI_Maker00004606 CALSI_Maker00009210 CALSI_Maker00009217 CALSI_Maker00019117 CALSI_Maker00034284 CALSI_Maker00050083
